Cell cycle organisation > organellar DNA replication > DNA polymerase (POP)
Oryza sativa ssp. japonica, MapMan bin assignment (PLAZA 5.0)

Identifier: 13.5.1
Parent bin: Cell cycle organisation > organellar DNA replication

Genes assigned to this bin (3):
- LOC4337150 (DNA polymerase I A, chloroplastic-like)
- LOC4344789 (DNA polymerase I A, chloroplastic-like)
- LOC4344791 (DNA polymerase I B, mitochondrial-like)
